Signaling by Nuclear Receptors

Organism: Canis familiaris
Source: Reactome R-CFA-9006931

Inferred computationally, by protein orthology, from the curated human pathway; names of forms and residue numbers follow that pathway's proteins.

Evidence (PubMed): 24284822, 27729652, 28527568, 23810978, 27288742, 20006655, 8733009

Part of: Signaling Pathways
Contains the pathways:
- ESR-mediated signaling
- Signaling by Retinoic Acid
- LXR-mediated signaling

Genes (sub-pathways included) (176): A0A8I3MSU0, A0A8I3NGV0, A0A8I3NWA6, A0A8I3NZV6, A0A8I3PZS7, A0A8I3Q020, A0A8I3Q3X7, A0A8I3RYN2, ABCA1, ADH4, AKR1C3, ALDH1A1, ALDH1A2, ALDH1A3, ALDH8A1, AREG, ATF2, BTC, CARM1, CAV1, CAV2, CBFB, CCNT1, CDK9, CDKN1B, CITED1, CRABP1, CRABP2, CREBBP, CYP26A1, CYP26B1, CYP26C1, DDX5, DHRS3, DHRS4, DHRS9, DLAT, DLD, EGF, EGFR, EP300, EPGN, ERBB4, EREG, ESR1, ESR2, FKBP4, FOS, FOXA1, FOXO3, GATA3, GNAI1, GNAI2, GNAI3, GNAT3, GNB1, GNB2, GNB3, GNB4, GNB5, GNG11, GNG13, GNG2, GNG3, GNG4, GNG8, GNGT1, GNGT2, GPS2, GREB1, GTF2A1, GTF2A2, GTF2F1, GTF2F2, H2AC16, H2AC4, H2AC6, H2AJ, H2AX, H2AZ2, H2BC10, H2BC15, H2BC2, H2BC21, H2BC26, H2BC27, H2BC3, H3C4, HBEGF, HDAC1, HDAC3, HRAS, HSP90AA1, HSP90AB1, IGF1R, JUN, KAT2B, KAT5, KDM1A, KDM4B, KRAS, LOC100856339, LOC100856533, LOC119867697, LOC119877015, LOC119877881, LOC119877882, LOC612779, MAPK1, MED1, MMP2, MMP3, MMP7, MMP9, NCOA1, NCOA2, NCOA3, NCOR1, NCOR2, NR1H2, NR1H3, NR5A2, NRAS, PDHB, PDHX, PDK1, PDK2, PDK3, PDK4, PDPK1, PIK3CA, PIK3R1, PIK3R2, POLR2A, POLR2B, POLR2C, POLR2D, POLR2E, POLR2G, POLR2H, POLR2I, POLR2J, POLR2L, POU2F1, PPARD, PPID, PPP5C, PRKCZ, PRMT1, PTK2, RARA, RDH10, RDH13, RDH16, RDH5, RUNX1, RXRA, RXRB, S1PR3, SDR16C5, SHC1, SP1, SPHK1, SRC, STRN, TBL1X, TBL1XR1, TBP, TGFA, USF1, USF2, XPO1, YY1, ZDHHC21, ZDHHC7, ZNF217